A KEGG organism pathway
Organism: Pseudomonas cucumis (Prokaryotes > Bacteria > other Gammaproteobacteria > Pseudomonas)
Genes are placed on KEGG's reference pathway by orthology. The organism may not use every step.
Only part of this genome's gene assignments is listed here.

Reactions:
- Daidzin => Daidzein. Daidzin + H2O <=> Daidzein + beta-D-Glucose (R13051, EC 3.2.1.21). Catalysed by beta-glucosidase: bglX (PSH97_06260), bglX (PSH97_07010).
- Genistin => Genistein. Genistin + H2O <=> Genistein + beta-D-Glucose (R13052, EC 3.2.1.21). Catalysed by beta-glucosidase: bglX.
- Isoquercitrin => Quercetin. Isoquercitrin + H2O <=> Quercetin + beta-D-Glucose (R13065, EC 3.2.1.21). Catalysed by beta-glucosidase: bglX.
- Naringenin 7-O-beta-D-glucoside => Naringenin. Naringenin 7-O-beta-D-glucoside + H2O <=> Naringenin + beta-D-Glucose (R13081, EC 3.2.1.21). Catalysed by beta-glucosidase: bglX.

Name of this pathway: Degradation of flavonoids - Pseudomonas cucumis
KEGG pathway pcuc00946
Class: Metabolism > Biosynthesis of other secondary metabolites

Flavonoids are polyphenolic compounds with the C6-C3-C6 skeleton structure. Natural flavonoids, including their O-glycoside and C-glycoside forms, are synthesized as plant secondary metabolites and thus ubiquitously found in foods of plant origin. Because of the potential health benefits of dietary flavonoids, there has been much interest in characterizing the involvement of gut microbiome and identifying key metabolites and their interactions. For example, equol metabolized from soy products is known to have estrogenic activity.
